Transport in Zunongwangia mangrovi DSM 24499
Subsystem of EMBL GEMs Zunongwangia mangrovi DSM 24499, a genome-scale metabolic model of Zunongwangia mangrovi DSM 24499. It holds 56 reactions and 25 genes.
The model file names no subsystems; reactions are grouped by the subsystem or pathway that their identifiers have in BiGG, VMH, KEGG or MetaCyc, so a group may be only a fragment of its pathway.

1. L arabinitol transport via passive diffusion (ABTt_1)
   L Arabinitol [extracellular space] ⇌ L Arabinitol [cytosol]

2. Acetoin transport via ABC system (ACTNabc)
   ATP [cytosol] + H2O [cytosol] + R Acetoin [extracellular space] → ADP [cytosol] + H+ [cytosol] + Phosphate [cytosol] + R Acetoin [cytosol]

3. Adenosine transport in via proton symport (ADNt2)
   Adenosine [extracellular space] + H+ [extracellular space] → Adenosine [cytosol] + H+ [cytosol]
   Genes: WP_092540360.1

4. L-arabinose transport via proton symport (ARBt2r)
   L-Arabinose [extracellular space] + H+ [extracellular space] ⇌ L-Arabinose [cytosol] + H+ [cytosol]
   Genes: WP_092543355.1

5. L aspartate reversible transport via proton symport (ASPt2r)
   L-Aspartate [extracellular space] + H+ [extracellular space] ⇌ L-Aspartate [cytosol] + H+ [cytosol]
   Genes: WP_092540909.1

6. Calcium efflux  via ABC system (CA2abc1), EC 3.6.3, 3.6.3.8
   ATP [cytosol] + Calcium [cytosol] + H2O [cytosol] → ADP [cytosol] + H+ [cytosol] + Phosphate [cytosol] + Calcium [extracellular space]
   Genes: WP_092540173.1

7. Cadminum transport out via antiport (CD2t4)
   Cadmium [cytosol] + H+ [extracellular space] + Potassium [extracellular space] → H+ [cytosol] + Potassium [cytosol] + Cadmium [extracellular space]
   Genes: WP_092542273.1

8. Oligo-cellulose (6) transport via ABC system (CEL6abc)
   ATP [cytosol] + H2O [cytosol] + Cellulose (n=6 repeating units) [extracellular space] → ADP [cytosol] + H+ [cytosol] + Phosphate [cytosol] + Cellulose (n=6 repeating units) [cytosol]

9. Cobalt (Co+2) transport via diffusion (extracellular to cytoplasm) (COBALTt5)
   Co2+ [cytosol] ⇌ Co2+ [extracellular space]
   Genes: WP_092544576.1

10. Copper export via ATPase (Cut1), EC 3.6.3.4
   ATP [cytosol] + Cu2+ [cytosol] + H2O [cytosol] → ADP [cytosol] + H+ [cytosol] + Phosphate [cytosol] + Cu2+ [extracellular space]
   Genes: WP_092539374.1

11. Cytidine transport in via proton symport (CYTDt2)
   Cytidine [extracellular space] + H+ [extracellular space] → Cytidine [cytosol] + H+ [cytosol]
   Genes: WP_092540360.1

12. Diacetyl transport out via proton antiport (DACTt3)
   H+ [extracellular space] + Diacetyl [cytosol] → H+ [cytosol] + Diacetyl [extracellular space]

13. D-alanine transport via proton symport (DALAt2r)
   D-Alanine [extracellular space] + H+ [extracellular space] ⇌ D-Alanine [cytosol] + H+ [cytosol]
   Genes: WP_092544165.1

14. Dodecanoate transport via proton symport (DDCAt2pp)
   Dodecanoate (n-C12:0) [periplasm] + H+ [periplasm] → Dodecanoate (n-C12:0) [cytosol] + H+ [cytosol]
   Genes: WP_092542277.1

15. D-serine transport via proton symport (DSERt2)
   H+ [extracellular space] + D-Serine [extracellular space] ⇌ H+ [cytosol] + D-Serine [cytosol]
   Genes: WP_092544165.1

16. Iron (II) transport via ABC system (FE2abc)
   ATP [cytosol] + H2O [cytosol] + Fe2+ [extracellular space] → ADP [cytosol] + Fe2+ [cytosol] + H+ [cytosol] + Phosphate [cytosol]
   Genes: WP_092539908.1

17. D galactose transport in via proton symport (GALt2)
   D-Galactose [extracellular space] + H+ [extracellular space] → D-Galactose [cytosol] + H+ [cytosol]
   Genes: WP_092539497.1 or WP_092543355.1 or WP_092544349.1

18. D gluconate transport via proton symport (GLCNt2ir)
   H+ [extracellular space] + D Gluconate [extracellular space] → H+ [cytosol] + D Gluconate [cytosol]
   Genes: WP_092540754.1

19. D-gluconate transport via proton symport, reversible (GLCNt2r)
   D-Gluconate [extracellular space] + H+ [extracellular space] ⇌ D-Gluconate [cytosol] + H+ [cytosol]
   Genes: WP_092540754.1

20. Glucan transport via ATP transporter (GLUCAN2abc)
   ATP [cytosol] + H2O [cytosol] + Beta-1,3/1,4-glucan (Barley, n=6, Glc beta1->3,4 Glc) [extracellular space] → ADP [cytosol] + H+ [cytosol] + Phosphate [cytosol] + Beta-1,3/1,4-glucan (Barley, n=6, Glc beta1->3,4 Glc) [cytosol]

21. Glucan transport via ATP transporter (GLUCANabc)
   ATP [cytosol] + H2O [cytosol] + Beta-1,3/1,4-glucan (Barley, n=4, Glc beta1->3,4 Glc) [extracellular space] → ADP [cytosol] + H+ [cytosol] + Phosphate [cytosol] + Beta-1,3/1,4-glucan (Barley, n=4, Glc beta1->3,4 Glc) [cytosol]

22. L glutamate transport via proton symport  reversible (GLUt2r)
   L-Glutamate [extracellular space] + H+ [extracellular space] ⇌ L-Glutamate [cytosol] + H+ [cytosol]
   Genes: WP_092540909.1

23. Na+/glutamate symport (GLUt4)
   L-Glutamate [extracellular space] + Sodium [extracellular space] → L-Glutamate [cytosol] + Sodium [cytosol]
   Genes: WP_092540909.1

24. Glycine betaine transport via proton symport, reversible (GLYBt2r)
   Glycine betaine [extracellular space] + H+ [extracellular space] ⇌ Glycine betaine [cytosol] + H+ [cytosol]
   Genes: WP_092543489.1

25. Glycerol transport via uniport (facilitated diffusion) (GLYCt1)
   Glycerol [extracellular space] → Glycerol [cytosol]
   Genes: WP_092540297.1

26. Hexadecanoate transport via proton symport (HDCAt2pp)
   H+ [periplasm] + Hexadecanoate (n-C16:0) [periplasm] → H+ [cytosol] + Hexadecanoate (n-C16:0) [cytosol]
   Genes: WP_092543614.1

27. Ydroxyphenylacetate transport in via proton symporter (HPACt2r)
   H+ [extracellular space] + 4-Hydroxyphenylacetate [extracellular space] ⇌ H+ [cytosol] + 4-Hydroxyphenylacetate [cytosol]

28. Inositol transport in via proton symport (INSTt2)
   H+ [extracellular space] + Myo-Inositol [extracellular space] ⇌ H+ [cytosol] + Myo-Inositol [cytosol]

29. Potassium transport via uniport (facilitated diffusion) (Kt1)
   Potassium [extracellular space] → Potassium [cytosol]
   Genes: WP_092540740.1

30. Lactose transport via PEP:Pyr PTS (LACpts)
   Phosphoenolpyruvate [cytosol] + Lactose [extracellular space] → Pyruvate [cytosol] + Lactose-6-phosphate [cytosol]

31. Laminoribiose transport via ABC-transporter (LMN2abc)
   ATP [cytosol] + H2O [cytosol] + Laminaribiose [extracellular space] → ADP [cytosol] + H+ [cytosol] + Phosphate [cytosol] + Laminaribiose [cytosol]

32. L lysine transport out via proton antiport reversible (LYSt3r)
   L-Lysine [cytosol] + H+ [extracellular space] → H+ [cytosol] + L-Lysine [extracellular space]
   Genes: WP_092543425.1

33. Malate HNa lactate antiporter (MALt10)
   L-Lactate [cytosol] + Sodium [cytosol] + 2 H+ [extracellular space] + L-Malate [extracellular space] → 2 H+ [cytosol] + L-Malate [cytosol] + L-Lactate [extracellular space] + Sodium [extracellular space]
   Genes: WP_092541997.1

34. MALTHPabc
   ATP [cytosol] + H2O [cytosol] + Maltoheptaose [extracellular space] → ADP [cytosol] + H+ [cytosol] + Maltoheptaose [cytosol] + Phosphate [cytosol]

35. Mannotetraose transport via ABC transporter (MANTTRabc)
   ATP [cytosol] + H2O [cytosol] + Mannotetraose [extracellular space] → ADP [cytosol] + H+ [cytosol] + Phosphate [cytosol] + Mannotetraose [cytosol]

36. Magnesium transport in/out via permease (no H+) (MGt5)
   Magnesium [extracellular space] → Magnesium [cytosol]
   Genes: WP_092539553.1 or WP_092544576.1

37. Manganese transport in via proton symport (MNt2)
   H+ [extracellular space] + Mn2+ [extracellular space] → H+ [cytosol] + Mn2+ [cytosol]
   Genes: WP_092542069.1

38. Ammonia ireversible transport (periplasm) (NH4tpp_1)
   H+ [periplasm] + Ammonium [periplasm] → H+ [cytosol] + Ammonium [cytosol]
   Genes: WP_092541660.1

39. Nickel transport via ABC system (NIabc), EC 3.6.3.24
   ATP [cytosol] + H2O [cytosol] + Nickel [extracellular space] → ADP [cytosol] + H+ [cytosol] + Nickel [cytosol] + Phosphate [cytosol]

40. O-antigen unit (O5) translocase (OAO5t3pp)
   H+ [periplasm] + Undecaprenyl diphosphate galactose-rhamnose-mannose-abequose-acetyl [cytosol] → H+ [cytosol] + Undecaprenyl diphosphate galactose-rhamnose-mannose-abequose-acetyl [periplasm]

41. O-antigen unit (O5) translocase (OAO5t3ex)
   Undecaprenyl diphosphate galactose-rhamnose-mannose-abequose-acetyl [periplasm] → Undecaprenyl diphosphate galactose-rhamnose-mannose-abequose-acetyl [extracellular space]

42. Octadecanoate transport via proton symport (OCDCAt2pp)
   H+ [periplasm] + Octadecanoate (n-C18:0) [periplasm] → H+ [cytosol] + Octadecanoate (n-C18:0) [cytosol]

43. Octadecenoate transport via proton symport (OCDCEAt2pp)
   H+ [periplasm] + Octadecenoate (n-C18:1) [periplasm] → H+ [cytosol] + Octadecenoate (n-C18:1) [cytosol]

44. Ornithine transport in via proton symport (ORNt2)
   H+ [extracellular space] + L Ornithine [extracellular space] → H+ [cytosol] + L Ornithine [cytosol]

45. PACt2r
   H+ [extracellular space] + Phenylacetic acid [extracellular space] ⇌ H+ [cytosol] + Phenylacetic acid [cytosol]

46. Pdima translocase (PDIMAT)
   Phthiocerol dimycocerosate A (Mtb) [cytosol] → Phthiocerol dimycocerosate A (Mtb) [extracellular space]

47. Sulfate transport in via proton symport (SO4t2)
   H+ [extracellular space] + Sulfate [extracellular space] → H+ [cytosol] + Sulfate [cytosol]
   Genes: WP_092539671.1 or WP_092540305.1

48. Sulfur diffusion (St)
   Sulfur [extracellular space] ⇌ Sulfur [cytosol]
   Genes: none (spontaneous)

49. Thymidine transport in via proton symport (THMDt2)
   H+ [extracellular space] + Thymidine [extracellular space] → H+ [cytosol] + Thymidine [cytosol]
   Genes: WP_092540360.1

50. Thymine transport inout via proton symport (THMt6)
   H+ [extracellular space] + Thymine [extracellular space] ⇌ H+ [cytosol] + Thymine [cytosol]

51. Tetradecanoate transport via proton symport (TTDCAt2pp)
   H+ [periplasm] + Tetradecanoate (n-C14:0) [periplasm] → H+ [cytosol] + Tetradecanoate (n-C14:0) [cytosol]
   Genes: WP_092542277.1

52. Xylotriose ABC transport (XYL3abc)
   ATP [cytosol] + H2O [cytosol] + Xylotriose [extracellular space] → ADP [cytosol] + H+ [cytosol] + Phosphate [cytosol] + Xylotriose [cytosol]

53. Oligo-xylan ABC transport (XYLANabc)
   ATP [cytosol] + H2O [cytosol] + Xylan (4 backbone units, 1 glcur side chain) [extracellular space] → ADP [cytosol] + H+ [cytosol] + Phosphate [cytosol] + Xylan (4 backbone units, 1 glcur side chain) [cytosol]

54. Xylobiose ABC transport (XYLBabc)
   ATP [cytosol] + H2O [cytosol] + Xylobiose [extracellular space] → ADP [cytosol] + H+ [cytosol] + Phosphate [cytosol] + Xylobiose [cytosol]

55. D-xylose transport in via proton symport (XYLt2)
   H+ [extracellular space] + D-Xylose [extracellular space] → H+ [cytosol] + D-Xylose [cytosol]
   Genes: WP_092543355.1 or WP_092544999.1

56. Zinc transport out via antiport (ZN2t4)
   Zinc [cytosol] + H+ [extracellular space] + Potassium [extracellular space] → H+ [cytosol] + Potassium [cytosol] + Zinc [extracellular space]
   Genes: WP_092542273.1

Genes: WP_092540360.1, WP_092543355.1, WP_092540909.1, WP_092540173.1, WP_092542273.1, WP_092544576.1, WP_092539374.1, WP_092544165.1, WP_092542277.1, WP_092539908.1, WP_092539497.1, WP_092544349.1, WP_092540754.1, WP_092543489.1, WP_092540297.1, WP_092543614.1, WP_092540740.1, WP_092543425.1, WP_092541997.1, WP_092539553.1, WP_092542069.1, WP_092541660.1, WP_092539671.1, WP_092540305.1, WP_092544999.1